# Cell cycle organisation > mitosis and meiosis > sister chromatid separation > spindle assembly checkpoint machinery > checkpoint protein (MAD2)

Organism: Aquilegia oxysepala
Source: MapMan bin assignment (PLAZA 5.0)

Genes assigned to this bin (1):
- Aqoxy5G03546

Identifier: 13.3.4.5.4
Parent bin: Cell cycle organisation > mitosis and meiosis > sister chromatid separation > spindle assembly checkpoint machinery
